Ribosome - Kingella potus
KEGG pathway kpot03010
Organism: Kingella potus (Prokaryotes > Bacteria > Betaproteobacteria > Kingella)
The steps and any description are KEGG's general ones. This genome's genes are matched to them by orthology.
Class: Genetic Information Processing > Translation

[Genes]
  rpsA (LVJ84_09220): 30S ribosomal protein S1 [K02945]
  rpsB (LVJ84_14185): 30S ribosomal protein S2 [K02967]
  rpsC (LVJ84_12525): 30S ribosomal protein S3 [K02982]
  rpsD (LVJ84_12430): 30S ribosomal protein S4 [K02986]
  rpsE (LVJ84_12470): 30S ribosomal protein S5 [K02988]
  rpsF (LVJ84_05270): 30S ribosomal protein S6 [K02990]
  rpsG (LVJ84_01820): 30S ribosomal protein S7 [K02992]
  rpsH (LVJ84_12485): 30S ribosomal protein S8 [K02994]
  rpsJ (LVJ84_01835): 30S ribosomal protein S10 [K02946]
  rpsK (LVJ84_12435): 30S ribosomal protein S11 [K02948]
  rpsL (LVJ84_01815): 30S ribosomal protein S12 [K02950]
  rpsM (LVJ84_12440): 30S ribosomal protein S13 [K02952]
  rpsN (LVJ84_12490): 30S ribosomal protein S14 [K02954]
  rpsO (LVJ84_03645): 30S ribosomal protein S15 [K02956]
  rpsQ (LVJ84_12510): 30S ribosomal protein S17 [K02961]
  rpsR (LVJ84_05260): 30S ribosomal protein S18 [K02963]
  rpsS (LVJ84_12535): 30S ribosomal protein S19 [K02965]
  rpsT (LVJ84_10225): 30S ribosomal protein S20 [K02968]
  rpsU (LVJ84_02345): 30S ribosomal protein S21 [K02970]
  rplA (LVJ84_12245): 50S ribosomal protein L1 [K02863]
  rplB (LVJ84_12540): 50S ribosomal protein L2 [K02886]
  rplD (LVJ84_12550): 50S ribosomal protein L4 [K02926]
  rplE (LVJ84_12495): 50S ribosomal protein L5 [K02931]
  rplF (LVJ84_12480): 50S ribosomal protein L6 [K02933]
  rplL (LVJ84_12235): 50S ribosomal protein L7/L12 [K02935]
  rplJ (LVJ84_12240): 50S ribosomal protein L10 [K02864]
  rplN (LVJ84_12505): 50S ribosomal protein L14 [K02874]
  rplO (LVJ84_12460): 50S ribosomal protein L15 [K02876]
  rplP (LVJ84_12520): 50S ribosomal protein L16 [K02878]
  rplQ (LVJ84_12420): 50S ribosomal protein L17 [K02879]
  rplR (LVJ84_12475): 50S ribosomal protein L18 [K02881]
  rplS (LVJ84_02710): 50S ribosomal protein L19 [K02884]
  rplU (LVJ84_14205): 50S ribosomal protein L21 [K02888]
  rplV (LVJ84_12530): 50S ribosomal protein L22 [K02890]
  rplW (LVJ84_12545): 50S ribosomal protein L23 [K02892]
  rplX (LVJ84_12500): 50S ribosomal protein L24 [K02895]
  LVJ84_04060: 50S ribosomal protein L25/general stress protein Ctc [K02897]
  rpmA (LVJ84_14200): 50S ribosomal protein L27 [K02899]
  rpmB (LVJ84_10685): 50S ribosomal protein L28 [K02902]
  rpmC (LVJ84_12515): 50S ribosomal protein L29 [K02904]
  rpmD (LVJ84_12465): 50S ribosomal protein L30 [K02907]
  LVJ84_07010: type B 50S ribosomal protein L31 [K02909]
  rpmE (LVJ84_10665): 50S ribosomal protein L31 [K02909]
  rpmF (LVJ84_01030): 50S ribosomal protein L32 [K02911]
  rpmG (LVJ84_10680): 50S ribosomal protein L33 [K02913]
  rpmI (LVJ84_00855): 50S ribosomal protein L35 [K02916]
  ykgO (LVJ84_07015): type B 50S ribosomal protein L36 [K02919]
  rpmJ (LVJ84_12445): 50S ribosomal protein L36 [K02919]
  rrf (LVJ84_03285): 5S ribosomal RNA [K01985]
